L-tryptophan biosynthesis in Segatella buccae ATCC 33574

Class: Amino-acid biosynthesis. Proteins placed by automatic annotation (unreviewed entries).

Sub-pathway: L-tryptophan from chorismate
Step 3 of 5: phosphoribosylanthranilate isomerase (EC 5.3.1.24). Genes: trpF (HMPREF6485_2406, E6K9X0)
  N-(5-phospho-beta-D-ribosyl)anthranilate = 1-(2-carboxyphenylamino)-1-deoxy-D-ribulose 5-phosphate [RHEA:21540]
Step 4 of 5: indole-3-glycerol-phosphate synthase (EC 4.1.1.48). Genes: trpC (HMPREF6485_2407, E6K9X1)
  1-(2-carboxyphenylamino)-1-deoxy-D-ribulose 5-phosphate + H(+) = (1S,2R)-1-C-(indol-3-yl)glycerol 3-phosphate + CO2 + H2O [RHEA:23476]
Step 5 of 5: tryptophan synthase (EC 4.2.1.20). Genes: trpB (HMPREF6485_2404, E6K9W8), trpA (HMPREF6485_2405, E6K9W9)
  (1S,2R)-1-C-(indol-3-yl)glycerol 3-phosphate + L-serine = D-glyceraldehyde 3-phosphate + L-tryptophan + H2O [RHEA:10532]
